EMBL GEMs Corynebacterium oculi NML 130210: Membrane Lipid Metabolism
Organism: Corynebacterium oculi NML 130210
31 reactions and 5 genes.
The model file names no subsystems; reactions are grouped by the subsystem or pathway that their identifiers have in BiGG, VMH, KEGG or MetaCyc, so a group may be only a fragment of its pathway.

1. Acetyl-CoA C-acyltransferase (decanoyl-CoA) (r) (ACACT5r), EC 2.3.1.9
   3-Oxododecanoyl-CoA + Coenzyme A → Acetyl-CoA + Decanoyl-CoA (n-C10:0CoA)  (cytosol)
   Genes: WP_055121411.1 or WP_055122489.1

2. Acetyl-CoA C-acetyltransferase (ACACT1r), EC 2.3.1.9
   2 Acetyl-CoA ⇌ Acetoacetyl-CoA + Coenzyme A  (cytosol)
   Genes: WP_055121411.1 or WP_055122489.1

3. 3-ketoacyl-CoA thiolase (KAT1), EC 2.3.1.9
   Acetoacetyl-CoA + Coenzyme A → 2 Acetyl-CoA  (cytosol)
   Genes: WP_055122489.1

4. Acetyl-CoA C-acyltransferase (butanoyl-CoA) (r) (ACACT2r), EC 2.3.1.9
   Acetyl-CoA + Butanoyl-CoA ⇌ 3-Oxohexanoyl-CoA + Coenzyme A  (cytosol)
   Genes: WP_055121411.1 or WP_055122489.1

5. 3-hydroxyacyl-CoA dehydrogenase (3-oxohexanoyl-CoA) (HACD2), EC 1.1.1.35
   3-Oxohexanoyl-CoA + H+ + Nicotinamide adenine dinucleotide - reduced ⇌ (S)-3-Hydroxyhexanoyl-CoA + Nicotinamide adenine dinucleotide  (cytosol)
   Genes: WP_055121412.1

6. 3-hydroxyacyl-CoA dehydratase (3-hydroxyhexanoyl-CoA) (ECOAH2), EC 4.2.1.74
   (S)-3-Hydroxyhexanoyl-CoA ⇌ H2O + Trans-Hex-2-enoyl-CoA  (cytosol)
   Genes: WP_055122316.1 or WP_055122526.1

7. Acetyl-CoA C-acyltransferase (hexanoyl-CoA) (r) (ACACT3r), EC 2.3.1.9
   Acetyl-CoA + Hexanoyl-CoA (n-C6:0CoA) ⇌ 3-Oxooctanoyl-CoA + Coenzyme A  (cytosol)
   Genes: WP_055121411.1 or WP_055122489.1

8. 3-hydroxyacyl-CoA dehydrogenase (3-oxooctanoyl-CoA) (HACD3), EC 1.1.1.35
   3-Oxooctanoyl-CoA + H+ + Nicotinamide adenine dinucleotide - reduced ⇌ (S)-3-Hydroxyoctanoyl-CoA + Nicotinamide adenine dinucleotide  (cytosol)
   Genes: WP_055121412.1

9. 3-hydroxyacyl-CoA dehydratase (3-hydroxyoctanoyl-CoA) (ECOAH3), EC 4.2.1.74
   (S)-3-Hydroxyoctanoyl-CoA ⇌ H2O + Trans-Oct-2-enoyl-CoA  (cytosol)
   Genes: WP_055122316.1 or WP_055122526.1

10. Acyl-CoA dehydrogenase (octanoyl-CoA) (ACOAD3f), EC 1.3.99.3
   Flavin adenine dinucleotide oxidized + Octanoyl-CoA (n-C8:0CoA) ⇌ Flavin adenine dinucleotide reduced + Trans-Oct-2-enoyl-CoA  (cytosol)

11. Acetyl-CoA C-acyltransferase (octanoyl-CoA) (r) (ACACT4r), EC 2.3.1.9
   Acetyl-CoA + Octanoyl-CoA (n-C8:0CoA) ⇌ 3-Oxodecanoyl-CoA + Coenzyme A  (cytosol)
   Genes: WP_055121411.1 or WP_055122489.1

12. 3-hydroxyacyl-CoA dehydrogenase (3-oxodecanoyl-CoA) (HACD4), EC 1.1.1.35
   3-Oxodecanoyl-CoA + H+ + Nicotinamide adenine dinucleotide - reduced ⇌ (S)-3-Hydroxydecanoyl-CoA + Nicotinamide adenine dinucleotide  (cytosol)
   Genes: WP_055121412.1

13. 3-hydroxyacyl-CoA dehydratase (3-hydroxydecanoyl-CoA) (ECOAH4), EC 4.2.1.74
   (S)-3-Hydroxydecanoyl-CoA ⇌ Trans-Dec-2-enoyl-CoA + H2O  (cytosol)
   Genes: WP_055122316.1 or WP_055122526.1

14. Acyl-CoA dehydrogenase (decanoyl-CoA) (ACOAD4f), EC 1.3.99.3
   Decanoyl-CoA (n-C10:0CoA) + Flavin adenine dinucleotide oxidized ⇌ Trans-Dec-2-enoyl-CoA + Flavin adenine dinucleotide reduced  (cytosol)

15. Acetyl-CoA C-acyltransferase (dodecanoyl-CoA) (r) (ACACT6r), EC 2.3.1.9
   Acetyl-CoA + Dodecanoyl-CoA (n-C12:0CoA) ⇌ 3-Oxotetradecanoyl-CoA + Coenzyme A  (cytosol)
   Genes: WP_055121411.1 or WP_055122489.1

16. 3-hydroxyacyl-CoA dehydrogenase (3-oxotetradecanoyl-CoA) (HACD6), EC 1.1.1.35
   3-Oxotetradecanoyl-CoA + H+ + Nicotinamide adenine dinucleotide - reduced ⇌ (S)-3-Hydroxytetradecanoyl-CoA + Nicotinamide adenine dinucleotide  (cytosol)
   Genes: WP_055121412.1

17. 3-hydroxyacyl-CoA dehydratase (3-hydroxytetradecanoyl-CoA) (ECOAH6), EC 4.2.1.74
   (S)-3-Hydroxytetradecanoyl-CoA ⇌ H2O + Trans-Tetradec-2-enoyl-CoA  (cytosol)
   Genes: WP_055122316.1 or WP_055122526.1

18. 3-cis-2-trans-enoyl-CoA isomerase (CTECOAI6), EC 5.3.3.8
   Tetradecenoyl-CoA (n-C14:1CoA) ⇌ Trans-Tetradec-2-enoyl-CoA  (cytosol)
   Genes: WP_055122316.1

19. Acetyl-CoA C-acyltransferase (tetradecanoyl-CoA) (r) (ACACT7r), EC 2.3.1.9
   Acetyl-CoA + Tetradecanoyl-CoA (n-C14:0CoA) ⇌ 3-Oxohexadecanoyl-CoA + Coenzyme A  (cytosol)
   Genes: WP_055121411.1 or WP_055122489.1

20. 3-hydroxyacyl-CoA dehydrogenase (3-oxohexadecanoyl-CoA) (HACD7), EC 1.1.1.35
   3-Oxohexadecanoyl-CoA + H+ + Nicotinamide adenine dinucleotide - reduced ⇌ (S)-3-Hydroxyhexadecanoyl-CoA + Nicotinamide adenine dinucleotide  (cytosol)
   Genes: WP_055121412.1

21. 3-hydroxyacyl-CoA dehydratase (3-hydroxyhexadecanoyl-CoA) (ECOAH7), EC 4.2.1.74
   (S)-3-Hydroxyhexadecanoyl-CoA ⇌ H2O + Trans-Hexadec-2-enoyl-CoA  (cytosol)
   Genes: WP_055122316.1 or WP_055122526.1

22. 3-cis-2-trans-enoyl-CoA isomerase (CTECOAI7), EC 5.3.3.8
   Hexadecenoyl-CoA (n-C16:1CoA) ⇌ Trans-Hexadec-2-enoyl-CoA  (cytosol)
   Genes: WP_055122316.1

23. Acetyl-CoA acyltransferase (hexadecanoyl-CoA), (r) (ACACT8r)
   3-Oxooctadecanoyl-CoA + Coenzyme A ⇌ Acetyl-CoA + Palmitoyl-CoA (n-C16:0CoA)  (cytosol)
   Genes: WP_055121411.1 or WP_055122489.1

24. Acetyl-CoA carboxylase (ACCOAC), EC 6.4.1.2
   Acetyl-CoA + ATP + Bicarbonate → ADP + H+ + Malonyl-CoA + Phosphate  (cytosol)

25. Malonyl-CoA-ACP transacylase (MCOATA), EC 2.3.1.86
   Acyl carrier protein + Malonyl-CoA ⇌ Coenzyme A + Malonyl-[acyl-carrier protein]  (cytosol)

26. Acyl-CoA dehydrogenase (dodecanoyl-CoA) (ACOAD5f), EC 1.3.99.3
   Dodecanoyl-CoA (n-C12:0CoA) + Flavin adenine dinucleotide oxidized → Trans-Dodec-2-enoyl-CoA + Flavin adenine dinucleotide reduced  (cytosol)

27. 3-hydroxyacyl-CoA dehydratase (3-hydroxydodecanoyl-CoA) (ECOAH5), EC 4.2.1.74
   (S)-3-Hydroxydodecanoyl-CoA ⇌ Trans-Dodec-2-enoyl-CoA + H2O  (cytosol)
   Genes: WP_055122316.1 or WP_055122526.1

28. 3-cis-2-trans-enoyl-CoA isomerase (CTECOAI8), EC 5.3.3.8
   Octadecenoyl-CoA (n-C18:1CoA) ⇌ Trans-Octadec-2-enoyl-CoA  (cytosol)
   Genes: WP_055122316.1

29. 3-hydroxyacyl-CoA dehydratase (3-hydroxyoctadecanoyl-CoA) (ECOAH8), EC 4.2.1.134
   (S)-3-Hydroxyoctadecanoyl-CoA ⇌ H2O + Trans-Octadec-2-enoyl-CoA  (cytosol)
   Genes: WP_055122316.1

30. 3-hydroxyacyl-CoA dehydratase (3-hydroxybutanoyl-CoA) (ECOAH1), EC 4.2.1.55
   (S)-3-Hydroxybutanoyl-CoA ⇌ Crotonoyl-CoA + H2O  (cytosol)
   Genes: WP_055122316.1 or WP_055122526.1

31. 3-hydroxyacyl-CoA dehydrogenase (3-oxododecanoyl-CoA) (HACD5), EC 1.1.1.35
   3-Oxododecanoyl-CoA + H+ + Nicotinamide adenine dinucleotide - reduced ⇌ (S)-3-Hydroxydodecanoyl-CoA + Nicotinamide adenine dinucleotide  (cytosol)
   Genes: WP_055121412.1